Organism: Panicum hallii
Source: MapMan bin assignment (PLAZA 5.0)

Genes assigned to this bin (2):
- Pahal.3G294700
- Pahal.5G326100

MapMan bin: RNA biosynthesis > RNA polymerase II-dependent transcription > RNA polymerase-II phosphorylation/dephosphorylation > group-II phosphatase
Identifier: 15.3.2.3
Parent bin: RNA biosynthesis > RNA polymerase II-dependent transcription > RNA polymerase-II phosphorylation/dephosphorylation
